Organism: Candidatus Blochmannia pennsylvanicus BPEN, genome GCF_000011745.1 (Gammaproteobacteria); 9 of 11 orthologous groups of one pathway present.

- PrsA, Phosphoribosylpyrophosphate synthetase (COG0462; EC 2.7.6.1): BPEN_RS01750 (WP_187145667.1, 316 aa)
  D-ribose 5-phosphate + ATP = 5-phospho-alpha-D-ribose 1-diphosphate + AMP + H(+)
- HisG, ATP phosphoribosyltransferase (COG0040; EC 2.4.2.17): BPEN_RS02355 (WP_011283003.1, 299 aa)
  1-(5-phospho-beta-D-ribosyl)-ATP + diphosphate = 5-phospho-alpha-D-ribose 1-diphosphate + ATP
- HisI2, Phosphoribosyl-ATP pyrophosphohydrolase (COG0140; EC 3.6.1.31): BPEN_RS02390 (WP_011283010.1, 213 aa)
  1-(5-phospho-beta-D-ribosyl)-ATP + H2O = 1-(5-phospho-beta-D-ribosyl)-5'-AMP + diphosphate + H(+)
- HisI1, Phosphoribosyl-AMP cyclohydrolase (COG0139; EC 3.5.4.19): BPEN_RS02390 (WP_011283010.1, 213 aa)
  1-(5-phospho-beta-D-ribosyl)-5'-AMP + H2O = 1-(5-phospho-beta-D-ribosyl)-5-[(5-phospho-beta-D-ribosylamino)methylideneamino]imidazole-4-carboxamide
- HisA, Phosphoribosylformimino-5-aminoimidazole carboxamide ribonucleotide (ProFAR) isomerase (COG0106; EC 5.3.1.16): BPEN_RS02380 (WP_011283008.1, 246 aa)
  1-(5-phospho-beta-D-ribosyl)-5-[(5-phospho-beta-D-ribosylamino)methylideneamino]imidazole-4-carboxamide = 5-[(5-phospho-1-deoxy-D-ribulos-1-ylimino)methylamino]-1-(5-phospho-beta-D-ribosyl)imidazole-4-carboxamide
- HisF, Imidazole glycerol-phosphate, synthase subunit (COG0107; EC 4.3.2.10): BPEN_RS02385 (WP_011283009.1, 258 aa)
  5-[(5-phospho-1-deoxy-D-ribulos-1-ylimino)methylamino]-1-(5-phospho-beta-D-ribosyl)imidazole-4-carboxamide + L-glutamine = D-erythro-1-(imidazol-4-yl)glycerol 3-phosphate + 5-amino-1-(5-phospho-beta-D-ribosyl)imidazole-4-carboxamide + L-glutamate + H(+)
- HisB2, Imidazole glycerol-phosphate dehydratase (COG0131; EC 4.2.1.19): BPEN_RS02370 (WP_011283006.1, 356 aa)
  D-erythro-1-(imidazol-4-yl)glycerol 3-phosphate = 3-(imidazol-4-yl)-2-oxopropyl phosphate + H2O
- HisB1/GmhB, Histidinol phosphatase, HAD superfamily (COG0241; EC 3.1.3.15): BPEN_RS01465 (WP_011282836.1, 194 aa), BPEN_RS02370 (WP_011283006.1, 356 aa)
  L-histidinol phosphate + H2O = L-histidinol + phosphate
- HisD, Histidinol dehydrogenase (COG0141; EC 1.1.1.23): BPEN_RS02360 (WP_011283004.1, 443 aa)
  L-histidinol + 2 NAD(+) + H2O = L-histidine + 2 NADH + 3 H(+)
Not found in this genome: HisH (COG0118), HIS2 (COG1387)

Pathway or system: Histidine biosynthesis.
